2080845.3 (emmamglass/ProbioticsAndWomensHealth): Lysine biosynthesis
Organism: Candidatus Nanoperiomorbus periodonticus
10 reactions and 3 genes.
The model file names no subsystems; reactions are grouped by the subsystem or pathway that their identifiers have in BiGG, VMH, KEGG or MetaCyc, so a group may be only a fragment of its pathway.
Gene identifiers with a prefix, such as sbe:RAAC3_TM7C01G0350, appear to be sequence matches in KEGG and can belong to other species.

- 2-Oxoglutarate + L-2-Aminoadipate ⇌ 2-Oxoadipate + L-Glutamate in the cytosol. 2-Aminoadipic Aminotransferase (EC 2.6.1.39), no gene assigned.
- 2-Oxoglutarate + N-Succinyl-L-2,6-diaminopimelate ⇌ N-Succinyl-L-2-amino-6-oxopimelate + L-Glutamate in the cytosol. N-Succinyl-L-2,6-Diaminoheptanedioate:2-Oxoglutarate Amino-Transferase (EC 2.6.1.17), no gene assigned.
- N-acetyl-LL-2,6-diaminopimelate + 2-Oxoglutarate ⇌ L-Glutamate + L-2-Acetamido-6-oxopimelate in the cytosol. Acetyl-L,L-diaminopimelate aminotransferase (EC 2.6.1.-), no gene assigned.
- tetrahydrodipicolinate + H2O + Acetyl-CoA ⇌ L-2-Acetamido-6-oxopimelate + CoA in the cytosol. Acetyl-CoA:L-2,3,4,5-tetrahydrodipicolinate N2-acetyltransferase (EC 2.3.1.89), no gene assigned.
- H2O + Succinyl-CoA + tetrahydrodipicolinate ⇌ N-Succinyl-L-2-amino-6-oxopimelate + CoA in the cytosol. Succinyl-Coa:2,3,4,5-Tetrahydropyridine-2,6-Dicarboxylate N-Succinyltransferase (EC 2.3.1.117), no gene assigned.
- N-Succinyl-L-2,6-diaminopimelate + H2O ⇌ Succinate + LL-2,6-Diaminopimelate in the cytosol. N-Succinyl-LL-2,6-diaminoheptanedioate amidohydrolase (EC 3.5.1.18), no gene assigned.
- LL-2,6-Diaminopimelate ⇌ meso-2,6-Diaminopimelate in the cytosol. LL-2,6-Diaminoheptanedioate 2-epimerase (EC 5.1.1.7), no gene assigned.
- meso-2,6-Diaminopimelate + ATP + UDP-N-acetylmuramoyl-L-alanyl-D-glutamate → UDP-N-acetylmuramoyl-L-alanyl-D-gamma-glutamyl-meso-2-6-diaminopimelate + ADP + Phosphate + H+ in the cytosol. Udp-N-Acetylmuramoyl-L-Alanyl-D-Glutamate:(L)-Meso-2,6-Diaminoheptanedioate Gamma-Ligase (Adp-Forming) (EC 6.3.2.13), encoded by sbe:RAAC3_TM7C01G0350.
- Ala-Ala + UDP-N-acetylmuramoyl-L-alanyl-D-gamma-glutamyl-meso-2-6-diaminopimelate + ATP ⇌ UDP-N-acetylmuramoyl-L-alanyl-D-glutamyl-6-carboxy-L-lysyl-D-alanyl- D-alanine + ADP + Phosphate + H+ in the cytosol. UDP-N-acetylmuramoyl-L-alanyl-D-glutamyl-meso-2,6-diaminopimeloyl-D-alanyl-D-alanine synthetase (EC 6.3.2.10, 6.3.2.15), encoded by sbe:RAAC3_TM7C01G0943 or slac:SKTS_14590.
- N-acetyl-LL-2,6-diaminopimelate + H2O ⇌ LL-2,6-Diaminopimelate + Acetate in the cytosol. N6-Acetyl-LL-2,6-diaminoheptanedioate amidohydrolase (EC 3.5.1.47), no gene assigned.

Genes: sbe:RAAC3_TM7C01G0943, slac:SKTS_14590, sbe:RAAC3_TM7C01G0350